AMP biosynthesis via de novo pathway in Halorhodospira halophila SL1

Class: Purine metabolism. Proteins placed by automatic annotation (unreviewed entries).

Sub-pathway: AMP from IMP
Step 2 of 2: adenylosuccinate lyase (EC 4.3.2.2). Genes: Hhal_0026 (A1WT09)
  (2S)-2-[5-amino-1-(5-phospho-beta-D-ribosyl)imidazole-4-carboxamido]succinate = 5-amino-1-(5-phospho-beta-D-ribosyl)imidazole-4-carboxamide + fumarate [RHEA:23920]
  N(6)-(1,2-dicarboxyethyl)-AMP = fumarate + AMP [RHEA:16853]
